Murein Recycling in Merdimonas faecis BR31
Subsystem of EMBL GEMs Merdimonas faecis BR31, a genome-scale metabolic model of Merdimonas faecis BR31. It holds 6 reactions and 5 genes.
The model file names no subsystems; reactions are grouped by the subsystem or pathway that their identifiers have in BiGG, VMH, KEGG or MetaCyc, so a group may be only a fragment of its pathway.

1. D-alanine-D-alanine dipeptidase (ALAALAD), EC 3.4.13.22
   D-Alanyl-D-alanine + H2O → 2 D-Alanine  (cytosol)
   Genes: BKD12_RS02485 or BKD12_RS04170

2. L-alanyl-gamma-L-glutamate peptidase (LALGP), EC 3.4.13.18
   L-alanine-L-glutamate + H2O → L-Alanine + L-Glutamate  (cytosol)
   Genes: BKD12_RS09915

3. Murein L,D-endopeptidase (murein5px3p) (periplasm) (MLDEP2pp)
   H2O + Two disacharide linked murein units, pentapeptide corsslinked tripeptide (A2pm->A2pm) (middle of chain) → Two linked disacharide pentapeptide and tripeptide murein units (uncrosslinked, middle of chain)  (periplasm)
   Genes: BKD12_RS00500 or sppA

4. Murein lytic transglycosylase (murein4p3p) (periplasm) (MLTGY2pp)
   Two linked disacharide tetrapeptide and tripeptide murein units (uncrosslinked, middle of chain) → N-Acetyl-D-glucosamine(anhydrous)N-Acetylmuramyl-tripeptide + N-Acetyl-D-glucosamine(anhydrous)N-Acetylmuramyl-tetrapeptide  (periplasm)

5. N-Acetyl-D-glucosamine(anhydrous)N-Acetylmuramyl-tripeptide amidase (periplasm) (AGM3PApp)
   N-Acetyl-D-glucosamine(anhydrous)N-Acetylmuramyl-tripeptide + H2O → L-alanine-D-glutamate-meso-2,6-diaminoheptanedioate + N-Acetyl-D-glucosamine(anhydrous)N-Acetylmuramic acid  (periplasm)

6. N-Acetyl-D-glucosamine(anhydrous)N-Acetylmuramyl-tetrapeptide amidase (periplasm) (AGM4PApp)
   N-Acetyl-D-glucosamine(anhydrous)N-Acetylmuramyl-tetrapeptide + H2O → L-alanine-D-glutamate-meso-2,6-diaminoheptanedioate-D-alanine + N-Acetyl-D-glucosamine(anhydrous)N-Acetylmuramic acid  (periplasm)

Genes: BKD12_RS02485, BKD12_RS04170, BKD12_RS09915, BKD12_RS00500, sppA